Organism: Legionella parisiensis. Proteins placed by automatic annotation (unreviewed entries).

Member: phosphogluconate dehydratase (EC 4.2.1.12). Genes: edd (lpari_01379, A0A1E5JSS5)
  6-phospho-D-gluconate = 2-dehydro-3-deoxy-6-phospho-D-gluconate + H2O [RHEA:17277]

Pathway: Entner-Doudoroff pathway (carbohydrate metabolism) in Legionella parisiensis.
